RNA biosynthesis > transcriptional regulation > transcription factor (ULT)
Vanilla planifolia, MapMan bin assignment (PLAZA 5.0)

Identifier: 15.5.42
Parent bin: RNA biosynthesis > transcriptional regulation

Genes assigned to this bin (1):
- HPP92_001810
